Threonine and Lysine Metabolism in Nonomuraea candida NRRL B 24552
Subsystem of EMBL GEMs Nonomuraea candida NRRL B 24552, a genome-scale metabolic model of Nonomuraea candida NRRL B 24552. It holds 14 reactions and 27 genes.
The model file names no subsystems; reactions are grouped by the subsystem or pathway that their identifiers have in BiGG, VMH, KEGG or MetaCyc, so a group may be only a fragment of its pathway.

1. Aspartate kinase, EC 2.7.2.4
   L-Aspartate + ATP <-> 4-Phospho-L-aspartate + ADP  (cytosol)
   Genes: WP_043615064.1

2. Aspartate-semialdehyde dehydrogenase, EC 1.2.1.11
   L-Aspartate 4-semialdehyde + Nicotinamide adenine dinucleotide phosphate + Phosphate <-> 4-Phospho-L-aspartate + H+ + Nicotinamide adenine dinucleotide phosphate - reduced  (cytosol)
   Genes: WP_043615066.1

3. L-allo-threonine dehydrogenase, EC 1.1.1.381
   L-Allo-threonine + Nicotinamide adenine dinucleotide phosphate <-> L-2-Amino-3-oxobutanoate + H+ + Nicotinamide adenine dinucleotide phosphate - reduced  (cytosol)
   Genes: WP_043624908.1

4. Homoserine dehydrogenase (NADPH), EC 1.1.1.3
   L-Homoserine + Nicotinamide adenine dinucleotide phosphate <-> L-Aspartate 4-semialdehyde + H+ + Nicotinamide adenine dinucleotide phosphate - reduced  (cytosol)
   Genes: WP_043616772.1

5. Dihydrodipicolinate synthase
   L-Aspartate 4-semialdehyde + Pyruvate -> 2,3-Dihydrodipicolinate + H+ + 2 H2O  (cytosol)
   Genes: WP_043615129.1 or WP_043618171.1 or WP_043627867.1 or WP_084774784.1

6. Dihydrodipicolinate reductase (NADPH), EC 1.3.1.26
   2,3-Dihydrodipicolinate + H+ + Nicotinamide adenine dinucleotide phosphate - reduced -> Nicotinamide adenine dinucleotide phosphate + 2,3,4,5-Tetrahydrodipicolinate  (cytosol)
   Genes: WP_043640866.1

7. Tetrahydrodipicolinate succinylase, EC 2.3.1.117
   H2O + Succinyl-CoA + 2,3,4,5-Tetrahydrodipicolinate -> Coenzyme A + N-Succinyl-2-L-amino-6-oxoheptanedioate  (cytosol)
   Genes: WP_043622460.1 or WP_043630651.1 or WP_043638805.1

8. Succinyldiaminopimelate transaminase, EC 2.6.1.17
   2-Oxoglutarate + N-Succinyl-LL-2,6-diaminoheptanedioate <-> L-Glutamate + N-Succinyl-2-L-amino-6-oxoheptanedioate  (cytosol)
   Genes: WP_043630656.1 or WP_084773887.1

9. Homoserine kinase, EC 2.7.1.39
   ATP + L-Homoserine -> ADP + H+ + O-Phospho-L-homoserine  (cytosol)
   Genes: WP_043616320.1

10. Threonine synthase, EC 4.2.3.1
   H2O + O-Phospho-L-homoserine -> Phosphate + L-Threonine  (cytosol)
   Genes: WP_043616323.1 or WP_043633547.1 or WP_052423223.1 or WP_084773159.1

11. Succinyl-diaminopimelate desuccinylase, EC 3.5.1.18
   H2O + N-Succinyl-LL-2,6-diaminoheptanedioate -> LL-2,6-Diaminoheptanedioate + Succinate  (cytosol)
   Genes: WP_043630648.1 or WP_043632098.1 or WP_043639115.1 or WP_052422782.1

12. Diaminopimelate epimerase, EC 5.1.1.7
   LL-2,6-Diaminoheptanedioate <-> Meso-2,6-Diaminoheptanedioate  (cytosol)
   Genes: WP_043640676.1

13. Diaminopimelate decarboxylase, EC 4.1.1.20
   Meso-2,6-Diaminoheptanedioate + H+ -> CO2 + L-Lysine  (cytosol)
   Genes: WP_043616336.1 or WP_052422997.1

14. Lysine decarboxylase, EC 4.1.1.18
   H+ + L-Lysine -> 1,5-Diaminopentane + CO2  (cytosol)
   Genes: WP_043622636.1